MapMan bin: Amino acid metabolism > degradation > aromatic amino acid > tyrosine > fumarylacetoacetate hydrolase (FAH)
Species: Hordeum vulgare
Database: MapMan bin assignment (PLAZA 5.0)
Identifier: 4.2.8.4.4
Parent bin: Amino acid metabolism > degradation > aromatic amino acid > tyrosine

Genes assigned to this bin (1):
- Horvu_MOREX_6H01G221100
